Pyruvate metabolism

Organism: Saccharomyces cerevisiae
Source: Reactome R-SCE-70268; GO: pyruvate biosynthetic process (GO:0042866)

Inferred computationally, by protein orthology, from the curated human pathway; names of forms and residue numbers follow that pathway's proteins.

Parent pathway: Aerobic respiration and respiratory electron transport
Sub-pathways:
- PDH complex synthesizes acetyl-CoA from PYR

PMID: 33808495, 7273846, 2188967

Steps in order:

Step 1: PC carboxylates PYR to OA
Pyruvate + ATP + HCO3- -> OA + H+ + ADP + Pi
Location: mitochondrial matrix
Catalysed by: PC tetramer, pyruvate carboxylase activity (active unit: Btn-PC (PYC1)) (EC 6.4.1.1)
Activated by: Ac-CoA
Inhibitors (-): Glu | 2OG | MAL
Where:
  HCO3- = hydrogencarbonate
  OA = oxaloacetate(2-)
  PC tetramer = complex of 4 Btn-PC (PYC1), Mn2+
  Btn-PC (PYC1): with N6-biotinyl-L-lysine at 1144
  Glu = L-glutamate(1-)
  2OG = 2-oxoglutarate(2-)
  Ac-CoA = acetyl-CoA(4-)
  MAL = (S)-malate(2-)
PMID: 29362846, 36261450, 10229653, 9585002, 20598931, 18613815, 12437512, 4826475
Follows, from another pathway: DLAT trimer transfers acetyl to CoA (in PDH complex synthesizes acetyl-CoA from PYR)
Followed by: step 2
Leads on, in another pathway, to: GOT2 transaminates OA and L-Glu (in Malate-aspartate shuttle); CS acetylates OA to citrate (in Citric acid cycle (TCA cycle))

Step 2: FAHD1 dimer hydrolyses OA to PYR
OA + H+ -> Pyruvate + CO2
Location: mitochondrial matrix
Catalysed by: FAHD1:Mg2+ dimer, oxaloacetate decarboxylase activity (EC 4.1.1.112)
Where:
  FAHD1:Mg2+ dimer = complex of 2 FAHD1:Mg2+
  FAHD1:Mg2+ = complex of FAHD1 (FMP41), Mg2+
PMID: 15551868, 21878618, 28286170, 25575590
Follows, from another pathway: MDH2 dimer dehydrogenates MAL (in Citric acid cycle (TCA cycle))
Followed by: step 1
Leads on, in another pathway, to: PDH E1 decarboxylates PYR, transferring acetyl to DLAT (in PDH complex synthesizes acetyl-CoA from PYR)

Step 3: GLO1 dimer:2xZn2+ transforms MGXL and GSH to (R)-S-LGSH
MGXL + GSH -> (R)-S-LGSH
Location: cytosol
Catalysed by: GLO1 dimer:2xZn2+, lactoylglutathione lyase activity (EC 4.4.1.5)
Where:
  MGXL = methylglyoxal
  GSH = glutathionate(1-)
  (R)-S-LGSH = (R)-S-lactoylglutathionate(1-)
  GLO1 dimer:2xZn2+ = complex of 2 Zn2+, 2 GLO1
PMID: 9705294
Followed by: step 4

Step 4: HAGH hydrolyses (R)-S-LGSH to GSH and LACT
(R)-S-LGSH + H2O -> H+ + D-LACT + (2Fe-2S)(1+)
Location: cytosol
Catalysed by: HAGH-2:2xZn2+, hydroxyacylglutathione hydrolase activity (EC 3.1.2.6)
Where:
  D-LACT = (R)-lactate
  (2Fe-2S)(1+) = di-mu-sulfido-diiron(1+)
  HAGH-2:2xZn2+ = complex of 2 Zn2+, HAGH-2 (GLO4)
PMID: 15117945, 10508780, 8550579

Step 5: Pyruvate kinase dephosphorylates PEP to PYR
H+ + PEP + ADP -> ATP + Pyruvate
Location: cytosol
Catalysed by: pyruvate kinase tetramer, pyruvate kinase activity (active unit: pyruvate kinase monomer) (EC 2.7.1.40)
Activated by: F1,6PP
Inhibitors (-): cAMP | Homologues of PolyUb-PKM-1 | ATP [nucleoplasm] | Ac-CoA
Where:
  PEP = phosphonatoenolpyruvate
  pyruvate kinase tetramer = any of pyruvate kinase M1 complex, pyruvate kinase L complex
  pyruvate kinase M1 complex = complex of 4 Homologues of PKM-1, Mg2+, K+
  Homologues of PKM-1 = any of PKM-1 (CDC19), PKM-1 (PYK2)
  pyruvate kinase L complex = complex of Mg2+, K+, 4 PKLR-2 (CDC19)
  cAMP = 3',5'-cyclic AMP(1-)
  F1,6PP = beta-D-fructofuranose 1,6-bisphosphate(4-)
  Homologues of PolyUb-PKM-1 = any of PolyUb-PKM-1 (CDC19), PolyUb-PKM-1 (PYK2)
  PolyUb-PKM-1 (CDC19): with ubiquitinylated lysine
  PolyUb-PKM-1 (PYK2): with ubiquitinylated lysine
PMID: 15982340, 18191611, 34383978, 1896471, 2040271, 15996096, 11960989, 3126495
Follows, from another pathway: Enolase dimers dehydrates 2PG (in Glycolysis)
Followed by: step 7

Step 6: PXLP-K314-GPT transaminates L-Ala to form PYR
2OG + L-Ala -> L-Glu + Pyruvate
Location: cytosol
Catalysed by: PXLP-K314-GPT dimer, L-alanine:2-oxoglutarate transaminase activity (EC 2.6.1.2)
Where:
  L-Ala = L-alanine zwitterion
  L-Glu = L-glutamate(1-)
  PXLP-K314-GPT dimer = complex of 2 PXLP-K314-GPT (ALT1)
  PXLP-K314-GPT (ALT1): with N6-pyridoxal phosphate-L-lysine at 314
PMID: 11863375, 1931970, 9119391
Followed by: step 7

Step 7: VDAC1 transports PYR from cytosol to mitochondrial intermembrane space
Pyruvate [cytosol] -> Pyruvate [mitochondrial intermembrane space]
Catalysed by: Homologues of VDAC1 [mitochondrial outer membrane], voltage-gated monoatomic anion channel activity
Inhibitors (-): NO [cytosol]
Where:
  Homologues of VDAC1 = any of POR1, VDAC1 (POR2)
  NO = nitric oxide
PMID: 34359907, 8726225, 35164499, 21156174, 25748677

Genes (sub-pathways included) (13): ALT1, CDC19, FMP41, GLO1, GLO4, LAT1, LPD1, PDA1, PDB1, POR1, POR2, PYC1, PYK2